Taurine and hypotaurine metabolism - Arcanobacterium buesumense
KEGG pathway arca00430
Organism: Arcanobacterium buesumense (Prokaryotes > Bacteria > Actinomycetota > Arcanobacterium)
Projected from a reference pathway through KEGG orthologs, so not all of it need apply to this organism.
Class: Metabolism > Metabolism of other amino acids

Phosphate acetyltransferase-acetate kinase pathway, acetyl-CoA => acetate (module M00579, complete in this genome)
1. Acetyl-CoA <=> Acetyl phosphate. Acetyl-CoA + Orthophosphate <=> CoA + Acetyl phosphate (R00230, EC 2.3.1.8). Catalysed by phosphate acetyltransferase: pta (HC352_06810).
2. Acetyl phosphate <=> Acetate. ATP + Acetate <=> ADP + Acetyl phosphate (R00315, EC 2.7.2.1). Catalysed by acetate kinase: HC352_06815.

Modules complete in this genome
Phosphate acetyltransferase-acetate kinase pathway, acetyl-CoA => acetate (M00579)
